A KEGG organism pathway
Organism: Ustilaginoidea virens (Eukaryotes > Fungi > Ascomycetes > Sordariomycetes)
Projected from a reference pathway through KEGG orthologs, so not all of it need apply to this organism.
Only part of this genome's gene assignments is listed here.

## Interactions and regulation (reference wiring, genes placed by orthology)
Key: -> activation, -| inhibition, => induced expression, =| repressed expression, --- binding, -+- dissociation, ..> indirect effect, -/- lost interaction, ... state change.
UV8b_07161 --- UV8b_04746

## Genes
UV8b_01596 (66062374): histone acetyltransferase [K06062; EC 2.3.1.48]
UV8b_03486 (66064264): peptidyl-prolyl cis-trans isomerase NIMA-interacting 1 [K09578; EC 5.2.1.8]
UV8b_03784 (66064562): SWI/SNF-related matrix-associated actin-dependent regulator of chromatin subfamily B member 1 [K11648]
UV8b_07161 (66067938): hepatocyte growth factor-regulated tyrosine kinase substrate [K12182]
UV8b_04746 (66065524): ESCRT-I complex subunit TSG101 [K12183]
UV8b_01362 (66062140): charged multivesicular body protein 6 [K12195]
UV8b_06009 (66066786): programmed cell death 6-interacting protein [K12200]
UV8b_00767 (66061545): exportin-1 [K14290]
UV8b_03149 (66063927): transcription elongation factor SPT4 [K15171]
UV8b_03211 (66063989): transcription elongation factor SPT5 [K15172]
UV8b_01075 (66061853): transportin-3 [K15436]

This pathway is Viral life cycle - HIV-1 - Ustilaginoidea virens.
KEGG pathway uvi03250
Class: Genetic Information Processing > Information processing in viruses
